Protein lipoylation via endogenous pathway in Pararhodospirillum photometricum DSM 122

Class: Protein modification. Proteins placed by automatic annotation (unreviewed entries).

Sub-pathway: protein N(6)-(lipoyl)lysine from octanoyl-[acyl-carrier-protein]
Step 1 of 2: lipoyl(octanoyl) transferase (EC 2.3.1.181). Genes: lipB (RSPPHO_02185, H6SLE6)
  octanoyl-[ACP] + L-lysyl-[protein] = N(6)-octanoyl-L-lysyl-[protein] + holo-[ACP] + H(+) [RHEA:17665]
Step 2 of 2: lipoyl synthase (EC 2.8.1.8). Genes: lipA (RSPPHO_02151, H6SLB2)
  [[Fe-S] cluster scaffold protein carrying a second [4Fe-4S](2+) cluster] + N(6)-octanoyl-L-lysyl-[protein] + 2 oxidized [2Fe-2S]-[ferredoxin] + 2 S-adenosyl-L-methionine + 4 H(+) = [[Fe-S] cluster scaffold protein] + N(6)-[(R)-dihydrolipoyl]-L-lysyl-[protein] + 4 Fe(3+) + 2 hydrogen sulfide + 2 5'-deoxyadenosine + 2 L-methionine + 2 reduced [2Fe-2S]-[ferredoxin] [RHEA:16585]
